Organism: Seonamhaeicola aphaedonensis. Proteins placed by automatic annotation (unreviewed entries).

Sub-pathway: 2-oxobutanoate from L-threonine
Step 1 of 1: threonine ammonia-lyase (EC 4.3.1.19). Genes: ilvA (DFQ02_101279, A0A3D9HL97)
  L-threonine = 2-oxobutanoate + NH4(+) [RHEA:22108]

Sub-pathway: L-isoleucine from 2-oxobutanoate
Step 1 of 4: acetolactate synthase (EC 2.2.1.6). Genes: DFQ02_101282 (A0A3D9HL80), DFQ02_101281 (A0A3D9HMY1)
  2 pyruvate + H(+) = (2S)-2-acetolactate + CO2 [RHEA:25249]
Step 2 of 4: ketol-acid reductoisomerase (NADP(+)) (EC 1.1.1.86); ketol-acid reductoisomerase [NAD(P)(+)] (EC 1.1.1.383). Genes: ilvC (DFQ02_101280, A0A3D9HLH2)
  (2R)-2,3-dihydroxy-3-methylbutanoate + NADP(+) = (2S)-2-acetolactate + NADPH + H(+) [RHEA:22068]
  (2R,3R)-2,3-dihydroxy-3-methylpentanoate + NADP(+) = (S)-2-ethyl-2-hydroxy-3-oxobutanoate + NADPH + H(+) [RHEA:13493]
Step 3 of 4: dihydroxy-acid dehydratase (EC 4.2.1.9). Genes: ilvD (DFQ02_101283, A0A3D9HLB0)
  (2R,3R)-2,3-dihydroxy-3-methylpentanoate = (S)-3-methyl-2-oxopentanoate + H2O [RHEA:27694]
  (2R)-2,3-dihydroxy-3-methylbutanoate = 3-methyl-2-oxobutanoate + H2O [RHEA:24809]
Step 4 of 4: branched-chain-amino-acid transaminase (EC 2.6.1.42). Genes: DFQ02_109104 (A0A3D9H647)
  L-valine + 2-oxoglutarate = 3-methyl-2-oxobutanoate + L-glutamate [RHEA:24813]
  L-leucine + 2-oxoglutarate = 4-methyl-2-oxopentanoate + L-glutamate [RHEA:18321]
  L-isoleucine + 2-oxoglutarate = (S)-3-methyl-2-oxopentanoate + L-glutamate [RHEA:24801]

Pathway: L-isoleucine biosynthesis (amino-acid biosynthesis) in Seonamhaeicola aphaedonensis.
